Organism: Oryza sativa Kitaake
Source: MapMan bin assignment (PLAZA 5.0)

Genes assigned to this bin (1):
- OsKitaake10g115400

MapMan bin: Photosynthesis > calvin cycle > ribulose-1,5-bisphosphat carboxylase/oxygenase (RuBisCo) activity > RuBisCo assembly > assembly factor (RAF1)
Identifier: 1.2.1.2.5
Parent bin: Photosynthesis > calvin cycle > ribulose-1,5-bisphosphat carboxylase/oxygenase (RuBisCo) activity > RuBisCo assembly
